Energy Metabolism in Clostridium citroniae WAL 17108
Subsystem of EMBL GEMs Clostridium citroniae WAL 17108, a genome-scale metabolic model of Clostridium citroniae WAL 17108. It holds 8 reactions and 14 genes.
The model file names no subsystems; reactions are grouped by the subsystem or pathway that their identifiers have in BiGG, VMH, KEGG or MetaCyc, so a group may be only a fragment of its pathway.

reaction | equation | compartment | EC | gene rule | PMID
Quinon:iron(III) oxidoreductase | 2 Fe3+ [extracellular space] + Ubiquinol [cytosol] → 2 Fe2+ [extracellular space] + 2 H+ [extracellular space] + Ubiquinone [cytosol] | several | - | - | -
NADH dehydrogenase | 3 H+ [cytosol] + NADH [cytosol] + Ubiquinone [cytosol] → NAD+ [cytosol] + 2 H+ [extracellular space] + Ubiquinol [cytosol] | several | - | WP_007862867.1 or ABID13_RS17205 [WP_007862869_1] or ABID13_RS17220 [WP_007862874_1] | -
Succinate dehydrogenase cytochrome b | FADH2 + Ubiquinone → FAD + Ubiquinol | cytosol | - | WP_007859373.1 or WP_007859376.1 | -
Ferredoxin NADH linked hydrogenase | 3 H+ + NADH + Ferredoxin (reduced form 4:2) → 2 H2 + NAD+ + Ferredoxin (oxidized form 4:2) | cytosol | - | (ABID13_RS17185 [WP_007862861_1] and WP_007862867.1 and ABID13_RS17205 [WP_007862869_1]) or (ABID13_RS17185 [WP_007862861_1] and ABID13_RS28090 [WP_007863169_1] and WP_007869418.1) | -
Ferredoxin NADPH linked hydrogenase | 2 H2 + NADP+ + Ferredoxin (oxidized form 4:2) ⇌ 3 H+ + NADPH + Ferredoxin (reduced form 4:2) | cytosol | - | ABID13_RS17185 [WP_007862861_1] and WP_007862867.1 and ABID13_RS17205 [WP_007862869_1] | -
NAD:FAD oxidoreductase | FADH2 + 2 NAD+ + Ferredoxin (reduced form 4:2) ⇌ FAD + 2 NADH + Ferredoxin (oxidized form 4:2) | cytosol | - | WP_007861916.1 and ABID13_RS20865 [WP_007862299_1] | -
Rubredoxin oxidoreductase | NADH + 2 Rubredoxin oxidized → H+ + NAD+ + 2 Rubredoxin reduced | cytosol | - | (rd [WP_007858625_1] and ABID13_RS09130 [WP_007862055_1]) or (ABID13_RS09130 [WP_007862055_1] and ABID13_RS09215 [WP_007862081_1]) | -
Rubredoxin oxygen reductase | 4 H+ + O2 + 4 Rubredoxin reduced → 2 H2O + 4 Rubredoxin oxidized | cytosol | - | (rd [WP_007858625_1] and WP_007863787.1) or (ABID13_RS09215 [WP_007862081_1] and WP_007863787.1) | -

Genes: ABID13_RS17185, WP_007862867.1, ABID13_RS17205, ABID13_RS28090, WP_007869418.1, WP_007861916.1, ABID13_RS20865, ABID13_RS17220, rd, ABID13_RS09130, ABID13_RS09215, WP_007863787.1, WP_007859373.1, WP_007859376.1